DNA replication in Vibrio mytili

Class: Genetic information processing. Proteins placed by automatic annotation (unreviewed entries).

Member: ribonucleoside-diphosphate reductase (EC 1.17.4.1). Genes: SU60_10510 (A0A0C3HRU4)
  a 2'-deoxyribonucleoside 5'-diphosphate + [thioredoxin]-disulfide + H2O = a ribonucleoside 5'-diphosphate + [thioredoxin]-dithiol [RHEA:23252]
Other members. Genes: SU60_10505 (A0A0C3I7C1)
